Homologous recombination - Candidatus Filomicrobium marinum Y
KEGG pathway fiy03440
Organism: Candidatus Filomicrobium marinum Y (Prokaryotes > Bacteria > Alphaproteobacteria > Filomicrobium)
The steps and any description are KEGG's general ones. This genome's genes are matched to them by orthology.
Class: Genetic Information Processing > Replication and repair

Genes
* recJ (BN1229_v1_0521): putative single-strand DNA-specific exonuclease RecJ [K07462; EC 3.1.-.-]
* ssb (BN1229_v1_0506): Single-stranded DNA-binding protein [K03111]
* recF (BN1229_v1_1296): DNA replication and repair protein RecF [K03629]
* recO (BN1229_v1_2831): DNA repair protein RecO [K03584]
* recR (BN1229_v1_1959): Recombination protein RecR [K06187]
* recA (BN1229_v1_3235): DNA strand exchange and recombination protein with protease and nuclease activity [K03553]
* polA (BN1229_v1_1539): DNA polymerase I [K02335; EC 2.7.7.7]
* ruvA (BN1229_v1_0229): Holliday junction ATP-dependent DNA helicase RuvA [K03550]
* ruvB (BN1229_v1_0232): ATP-dependent DNA helicase, component of RuvABC resolvasome [K03551; EC 5.6.2.4]
* ruvC (BN1229_v1_0228): component of RuvABC resolvasome, endonuclease [K01159; EC 3.1.21.10]
* recG (BN1229_v1_3250): ATP-dependent DNA helicase RecG [K03655; EC 5.6.2.4]
* dnaE (BN1229_v1_2935): DNA polymerase III alpha subunit [K02337; EC 2.7.7.7]
* dnaN (BN1229_v1_1295): DNA polymerase III, beta subunit [K02338; EC 2.7.7.7]
* BN1229_v1_1944: DNA polymerase III subunits gamma and tau [K02343; EC 2.7.7.7]
* BN1229_v1_0929: DNA polymerase III subunit delta [K02340; EC 2.7.7.7]
* BN1229_v1_3159: ATPase AAA [K02341; EC 2.7.7.7]
* dnaQ (BN1229_v1_1069): DNA polymerase III subunit epsilon [K02342; EC 2.7.7.7]
* BN1229_v1_0042: DNA polymerase III subunit chi [K02339; EC 2.7.7.7]
* priA (BN1229_v1_1133): Primosomal protein N' [K04066; EC 5.6.2.4]
